L-lysine degradation via saccharopine pathway in Paramecium tetraurelia

Class: Amino-acid degradation. Proteins placed by automatic annotation (unreviewed entries).

Other members. Genes: GSPATT00010673001 (A0CUK6), GSPATT00019551001 (A0DS30)
